Ubiquinone biosynthesis in Bucco capensis

Class: Cofactor biosynthesis. Proteins placed by automatic annotation (unreviewed entries).

Member: 4-hydroxybenzoate polyprenyltransferase (EC 2.5.1.39). Genes: Ubiad1 (BUCCAP_R12686, A0A7K9HM82)
  all-trans-decaprenyl diphosphate + 4-hydroxybenzoate = 4-hydroxy-3-(all-trans-decaprenyl)benzoate + diphosphate [RHEA:44564]
  menadiol + (2E,6E,10E)-geranylgeranyl diphosphate = menaquinol-4 + diphosphate [RHEA:74083]
